# Amino sugar and nucleotide sugar metabolism - Hippoglossus hippoglossus (Atlantic halibut)
KEGG pathway hhip00520
Organism: Hippoglossus hippoglossus (Atlantic halibut) (Eukaryotes > Animals > Fishes > other Teleostei)
Derived from the reference map by orthology, which does not show that the pathway is active here.
Class: Metabolism > Glycan biosynthesis and metabolism

[UDP-GlcNAc biosynthesis, eukaryotes, Fru-6P => UDP-GlcNAc (module M00892, complete in this genome)]
Step 1: D-Fructose 6-phosphate => D-Glucosamine 6-phosphate. L-Glutamine + D-Fructose 6-phosphate <=> L-Glutamate + D-Glucosamine 6-phosphate (R00768, EC 2.6.1.16). Catalysed by glutamine---fructose-6-phosphate transaminase (isomerizing): 117768041, gfpt2 (117769516).
Step 2: D-Glucosamine 6-phosphate => N-Acetyl-D-glucosamine 6-phosphate. Acetyl-CoA + D-Glucosamine 6-phosphate <=> CoA + N-Acetyl-D-glucosamine 6-phosphate (R02058, EC 2.3.1.4). Catalysed by glucosamine-phosphate N-acetyltransferase: gnpnat1 (117758917).
Step 3: N-Acetyl-D-glucosamine 6-phosphate <=> N-Acetyl-alpha-D-glucosamine 1-phosphate (R08193, EC 5.4.2.3). Catalysed by phosphoacetylglucosamine mutase: pgm3 (117758868).
Step 4: N-Acetyl-alpha-D-glucosamine 1-phosphate => UDP-N-acetyl-alpha-D-glucosamine. UTP + N-Acetyl-alpha-D-glucosamine 1-phosphate <=> Diphosphate + UDP-N-acetyl-alpha-D-glucosamine (R00416, EC 2.7.7.23). Catalysed by UDP-N-acetylglucosamine/UDP-N-acetylgalactosamine diphosphorylase: uap1 (117760835), uap1l1 (117771333).

[UDP-Glc biosynthesis, Glc => UDP-Glc (module M00549, complete in this genome)]
Step 1: alpha-D-Glucose => alpha-D-Glucose 6-phosphate. ATP + alpha-D-Glucose <=> ADP + alpha-D-Glucose 6-phosphate (R01786, EC 2.7.1.1, 2.7.1.2). Catalysed by hexokinase: 117755406, 117755419, hk2 (117767957), 117769057, 117774385; glucokinase: gck (117767207).
Step 2: alpha-D-Glucose 6-phosphate <=> D-Glucose 1-phosphate. D-Glucose 1-phosphate <=> alpha-D-Glucose 6-phosphate (R00959, EC 5.4.2.2). Catalysed by phosphoglucomutase: pgm1 (117759710), 117778226; phosphoglucomutase / phosphopentomutase: pgm2 (117766661).
Step 3: D-Glucose 1-phosphate <=> UDP-glucose. UTP + D-Glucose 1-phosphate <=> Diphosphate + UDP-glucose (R00289, EC 2.7.7.9). Catalysed by UTP--glucose-1-phosphate uridylyltransferase: 117764051, 117764064, ugp2b (117775278).

[GDP-Man biosynthesis, Man => GDP-Man (module M01015, complete in this genome)]
Step 1: D-Mannose => D-Mannose 6-phosphate. ATP + D-Mannose <=> ADP + D-Mannose 6-phosphate (R01326, EC 2.7.1.1). Catalysed by hexokinase: 117755406, 117755419, hk2, 117769057, 117774385.
Step 2: D-Mannose 6-phosphate <=> D-Mannose 1-phosphate (R01818, EC 5.4.2.8). Catalysed by phosphomannomutase: pmm1 (117766276), pmm2 (117775277).
Step 3: D-Mannose 1-phosphate <=> GDP-mannose. GTP + D-Mannose 1-phosphate <=> Diphosphate + GDP-mannose (R00885, EC 2.7.7.13). Catalysed by mannose-1-phosphate guanylyltransferase: gmppaa (117755151), gmppb (117760977).

[GDP-L-Fuc biosynthesis, L-Fuc => GDP-L-Fuc (module M01001, complete in this genome)]
Step 1: L-Fucose => L-Fucose 1-phosphate. ATP + L-Fucose <=> ADP + L-Fucose 1-phosphate (R03161, EC 2.7.1.52). Catalysed by fucokinase: 117763271.
Step 2: L-Fucose 1-phosphate <=> GDP-L-fucose. GTP + L-Fucose 1-phosphate <=> Diphosphate + GDP-L-fucose (R01951, EC 2.7.7.30). Catalysed by fucose-1-phosphate guanylyltransferase: fpgt (117760408).

[UDP-Xyl/L-Ara biosynthesis, UDP-Glc => UDP-Xyl => UDP-L-Ala (module M00997, partly present)]
Step 1: UDP-glucose => UDP-glucuronate. UDP-glucose + H2O + 2 NAD+ <=> UDP-glucuronate + 2 NADH + 2 H+ (R00286, EC 1.1.1.22). Catalysed by UDPglucose 6-dehydrogenase: ugdh (117761581).
Step 2: UDP-glucuronate => UDP-D-xylose. UDP-glucuronate <=> UDP-D-xylose + CO2 (R01384, EC 4.1.1.35). Catalysed by UDP-glucuronate decarboxylase: uxs1 (117755119).
Step 3: UDP-D-xylose <=> UDP-L-arabinose. Reaction R01473. No gene is listed for this step.

[Further reactions]
* N-Acetyl-alpha-D-galactosamine 1-phosphate <=> UDP-N-acetyl-D-galactosamine. UTP + N-Acetyl-alpha-D-galactosamine 1-phosphate <=> Diphosphate + UDP-N-acetyl-D-galactosamine (R10183, EC 2.7.7.83). Catalysed by UDP-N-acetylglucosamine/UDP-N-acetylgalactosamine diphosphorylase: uap1, uap1l1.
* N-Acetyl-D-glucosamine => N-Acetyl-D-glucosamine 6-phosphate. ATP + N-Acetyl-D-glucosamine <=> ADP + N-Acetyl-D-glucosamine 6-phosphate (R01201, EC 2.7.1.59). Catalysed by N-acetylglucosamine kinase: nagk (117779417).
* D-Fructose 6-phosphate <=> D-Mannose 6-phosphate. D-Mannose 6-phosphate <=> D-Fructose 6-phosphate (R00772, EC 5.3.1.8). Catalysed by mannose-6-phosphate isomerase: mpi (117763671).
* alpha-D-Galactose 1-phosphate <=> UDP-alpha-D-galactose. UDP-glucose + alpha-D-Galactose 1-phosphate <=> D-Glucose 1-phosphate + UDP-alpha-D-galactose (R00955, EC 2.7.7.12). Catalysed by UDPglucose--hexose-1-phosphate uridylyltransferase: galt (117771534).
* UDP-glucose <=> UDP-alpha-D-galactose (R00291, EC 5.1.3.2). Catalysed by UDP-glucose 4-epimerase: gale (117755574).
* D-Glucuronate => D-Glucuronate 1-phosphate. ATP + D-Glucuronate <=> ADP + D-Glucuronate 1-phosphate (R01476, EC 2.7.1.43). Catalysed by glucuronokinase: gkup (117772657).
* D-Glucosamine 6-phosphate => D-Fructose 6-phosphate. D-Glucosamine 6-phosphate + H2O <=> D-Fructose 6-phosphate + Ammonia (R00765, EC 3.5.99.6). Catalysed by glucosamine-6-phosphate deaminase: 117756379, gnpda1 (117768911).
* UDP-N-acetyl-alpha-D-glucosamine => Chitin. UDP-N-acetyl-alpha-D-glucosamine + Chitin <=> UDP + Chitin (R02335, EC 2.4.1.16). Catalysed by chitin synthase: chs1 (117757105), 117770655.
* Chitin => N-Acetyl-D-glucosamine. Chitin + H2O <=> N-Acetyl-D-glucosamine + Chitin (R01206, EC 3.2.1.14). Catalysed by chitinase: 117761242, 117761426, 117761988, 117762049, 117762259, chia.1 (117762262), 117764427, 117765014, 117765016, 117765028, 117765029, 117765031, 117765208, 117765211, 117765213.
* N-Acetyl-D-glucosamine <=> N-Acetyl-D-mannosamine (R01207, EC 5.1.3.8). Catalysed by N-acylglucosamine 2-epimerase: renbp (117765150).
* N-Acetyl-D-mannosamine => N-Acetyl-D-mannosamine 6-phosphate. ATP + N-Acetyl-D-mannosamine <=> ADP + N-Acetyl-D-mannosamine 6-phosphate (R02705, EC 2.7.1.60). Catalysed by bifunctional UDP-N-acetylglucosamine 2-epimerase / N-acetylmannosamine kinase: gne (117769603).
* N-Acetyl-D-glucosamine 6-phosphate => D-Glucosamine 6-phosphate. N-Acetyl-D-glucosamine 6-phosphate + H2O <=> D-Glucosamine 6-phosphate + Acetate (R02059, EC 3.5.1.25). Catalysed by N-acetylglucosamine-6-phosphate deacetylase: amdhd2 (117765995).
* D-Glucosamine => D-Glucosamine 6-phosphate. ATP + D-Glucosamine <=> ADP + D-Glucosamine 6-phosphate (R01961, EC 2.7.1.1). Catalysed by hexokinase: 117755406, 117755419, hk2, 117769057, 117774385.
* Chitin => Chitobiose. Chitin + H2O <=> Chitobiose + Chitin (R02334, EC 3.2.1.14). Catalysed by chitinase: 117761242, 117761426, 117761988, 117762049, 117762259, chia.1, 117764427, 117765014, 117765016, 117765028, 117765029, 117765031, 117765208, 117765211, 117765213.
* Chitobiose => N-Acetyl-D-glucosamine. Chitobiose + H2O <=> 2 N-Acetyl-D-glucosamine (R00022, EC 3.2.1.52). Catalysed by hexosaminidase: hexb (117771464).
* alpha-D-Glucose 6-phosphate <=> beta-D-Fructose 6-phosphate (R02740, EC 5.3.1.9). Catalysed by glucose-6-phosphate isomerase: gpib (117757241), 117762645, 117762646.
* alpha-D-Glucose 6-phosphate <=> D-Fructose 6-phosphate (R13199, EC 5.3.1.9). Catalysed by glucose-6-phosphate isomerase: gpib, 117762645, 117762646.
* D-Fructose => D-Fructose 6-phosphate. ATP + D-Fructose <=> ADP + D-Fructose 6-phosphate (R00760, EC 2.7.1.1). Catalysed by hexokinase: 117755406, 117755419, hk2, 117769057, 117774385.
* N-Acetyl-D-galactosamine => N-Acetyl-alpha-D-galactosamine 1-phosphate. N-Acetyl-D-galactosamine + ATP <=> N-Acetyl-alpha-D-galactosamine 1-phosphate + ADP (R08967, EC 2.7.1.157). Catalysed by N-acetylgalactosamine kinase: galk2 (117763560).

[Compounds on the reference map, across all species]
UDP-glucose; D-Glucose; UDP-N-acetyl-alpha-D-glucosamine; UDP-alpha-D-galactose; D-Fructose 6-phosphate; D-Fructose; GDP-mannose; D-Glucose 1-phosphate; N-Acetyl-D-glucosamine; D-Mannose; UDP-glucuronate; D-Xylose; UDP-D-xylose; D-Glucuronate; UDP-N-acetyl-D-galactosamine; D-Arabinose; L-Arabinose; alpha-D-Glucose; D-Mannose 6-phosphate; GDP-L-fucose; D-Glucosamine; D-Galacturonate; D-Glucosamine 6-phosphate; N-Acetyl-D-glucosamine 6-phosphate; GDP-glucose; alpha-D-Galactose 1-phosphate; Chitin; ADP-glucose; CDP-glucose; UDP-D-galacturonate; D-Mannose 1-phosphate; N-Acetyl-D-mannosamine; alpha-D-Glucose 6-phosphate; Pectin; Chitosan; dTDP-glucose; UDP-L-arabinose; GDP-D-mannuronate; alpha-D-Galactose; L-Fucose; UDP-N-acetylmuramate; N-Acetyl-D-galactosamine; UDP-N-acetyl-D-mannosamine; UDP-apiose; Chitobiose; D-Galactosamine; GDP-L-galactose; 1,4-beta-D-Xylan; Arabinan; N-Acetylmuramate; L-Fucose 1-phosphate; UDP-alpha-D-galactofuranose; alpha-D-Xylose 1-phosphate; beta-L-Arabinose 1-phosphate; 1-Phospho-alpha-D-galacturonate; N-Acetyl-D-mannosamine 6-phosphate; N-Acetyl-alpha-D-glucosamine 1-phosphate; UDP-N-acetyl-3-(1-carboxyvinyl)-D-glucosamine; D-Glucuronate 1-phosphate; D-Glucosaminide; alpha-D-Glucosamine 1-phosphate; N-Acetyl-D-galactosamine 6-phosphate; D-Galactosamine 6-phosphate; UDP-6-sulfoquinovose; GDP-L-gulose; alpha-D-Arabinopyranose 1-phosphate; N-Acetylmuramic acid 6-phosphate; GDP-D-arabinopyranose; N-Acetyl-alpha-D-galactosamine 1-phosphate; UDP-L-arabinofuranose; 1,6-Anhydro-N-acetyl-beta-muramate; N-Acetylmuramic acid alpha-1-phosphate; alpha-D-Galactosamine 1-phosphate

[Modules complete in this genome]
* UDP-Glc biosynthesis, Glc => UDP-Glc (M00549)
* UDP-GlcNAc biosynthesis, eukaryotes, Fru-6P => UDP-GlcNAc (M00892)
* UDP-GlcNAc biosynthesis, GlcNAc => UDP-GlcNAc (M01003)
* GDP-Man biosynthesis, Man => GDP-Man (M01015)
* GDP-L-Fuc biosynthesis, L-Fuc => GDP-L-Fuc (M01001)
* GDP-Man biosynthesis, Fru-6P => GDP-Man (M01000)

[Related pathways]
* Glycolysis / Gluconeogenesis; Pentose and glucuronate interconversions; Fructose and mannose metabolism; Galactose metabolism; Ascorbate and aldarate metabolism; Starch and sucrose metabolism; N-Glycan biosynthesis; Neomycin, kanamycin and gentamicin biosynthesis; Biosynthesis of various nucleotide sugars
